Regulon: LOC101506594 targets
Species: Cicer arietinum
Database: PlantRegMap
Product: transcription factor MYB3R-3
Method: promoter scan with the factor's binding motif, no further support

Genes with the motif in their promoter (363):
LOC101488481, LOC101488648, LOC101488662, LOC101489048, LOC101489156, LOC101489177, LOC101489207, LOC101489223, LOC101489241, LOC101489262, LOC101489314, LOC101489325, LOC101489424, LOC101489651, LOC101489670, LOC101489846, LOC101489884, LOC101489901, LOC101490123, LOC101490234, LOC101490239, LOC101490241, LOC101490364, LOC101490444, LOC101490552,
LOC101490559, LOC101490608, LOC101490704, LOC101490714, LOC101490732, LOC101490833, LOC101490974, LOC101491120, LOC101491129, LOC101491374, LOC101491412, LOC101491668, LOC101491953, LOC101492014, LOC101492070, LOC101492194, LOC101492210, LOC101492347, LOC101492533, LOC101492547, LOC101492679, LOC101492866, LOC101492875, LOC101492882, LOC101492982,
LOC101493207, LOC101493268, LOC101493314, LOC101493451, LOC101493468, LOC101493489, LOC101493495, LOC101493527, LOC101493539, LOC101493567, LOC101493607, LOC101493700, LOC101493793, LOC101493921, LOC101493936, LOC101493967, LOC101494023, LOC101494036, LOC101494343, LOC101494505, LOC101494545, LOC101494561, LOC101494702, LOC101494704, LOC101494948,
LOC101495285, LOC101495396, LOC101495517, LOC101495799, LOC101495932, LOC101496054, LOC101496092, LOC101496151, LOC101496221, LOC101496343, LOC101496347, LOC101496376, LOC101496873, LOC101496886, LOC101496984, LOC101497088, LOC101497106, LOC101497125, LOC101497180, LOC101497195, LOC101497483, LOC101497528, LOC101497634, LOC101497738, LOC101497804,
LOC101497846, LOC101497867, LOC101497873, LOC101497902, LOC101497919, LOC101498082, LOC101498283, LOC101498309, LOC101498392, LOC101498493, LOC101498712, LOC101498805, LOC101498861, LOC101498937, LOC101499020, LOC101499218, LOC101499247, LOC101499285, LOC101499348, LOC101499441, LOC101499518, LOC101499519, LOC101499758, LOC101499788, LOC101499830,
LOC101499842, LOC101499873, LOC101499952, LOC101500181, LOC101500208, LOC101500273, LOC101500296, LOC101500487, LOC101500580, LOC101500771, LOC101500991, LOC101501283, LOC101501328, LOC101501432, LOC101501444, LOC101501550, LOC101501568, LOC101501574, LOC101501606, LOC101501609, LOC101501656, LOC101501810, LOC101501861, LOC101501864, LOC101502191,
LOC101502322, LOC101502343, LOC101502402, LOC101502471, LOC101502712, LOC101502961, LOC101502979, LOC101503117, LOC101503299, LOC101503391, LOC101503483, LOC101503507, LOC101503521, LOC101503571, LOC101503587, LOC101503651, LOC101503738, LOC101503777, LOC101503846, LOC101503862, LOC101503881, LOC101504114, LOC101504177, LOC101504188, LOC101504271,
LOC101504305, LOC101504389, LOC101504547, LOC101504565, LOC101504666, LOC101504773, LOC101504888, LOC101504971, LOC101505023, LOC101505045, LOC101505100, LOC101505101, LOC101505176, LOC101505226, LOC101505411, LOC101505413, LOC101505449, LOC101505471, LOC101505573, LOC101505612, LOC101505657, LOC101506428, LOC101506434, LOC101506561, LOC101506569,
LOC101506591, LOC101506657, LOC101506715, LOC101506745, LOC101506784, LOC101506814, LOC101506989, LOC101506998, LOC101506999, LOC101507073, LOC101507176, LOC101507201, LOC101507665, LOC101507744, LOC101507961, LOC101507988, LOC101507998, LOC101508047, LOC101508054, LOC101508147, LOC101508203, LOC101508307, LOC101508606, LOC101508629, LOC101508678,
LOC101508747, LOC101508819, LOC101508875, LOC101509427, LOC101509442, LOC101509449, LOC101509534, LOC101509626, LOC101509643, LOC101509815, LOC101509959, LOC101510116, LOC101510168, LOC101510269, LOC101510307, LOC101510357, LOC101510400, LOC101510509, LOC101510609, LOC101510644, LOC101510679, LOC101510705, LOC101510746, LOC101510780, LOC101510822,
LOC101510841, LOC101510860, LOC101510911, LOC101511053, LOC101511094, LOC101511122, LOC101511141, LOC101511155, LOC101511220, LOC101511293, LOC101511349, LOC101511355, LOC101511402, LOC101511498, LOC101511736, LOC101511858, LOC101511878, LOC101512088, LOC101512120, LOC101512468, LOC101512500, LOC101512581, LOC101512857, LOC101512893, LOC101512909,
LOC101513044, LOC101513047, LOC101513206, LOC101513232, LOC101513356, LOC101513400, LOC101513473, LOC101513495, LOC101513565, LOC101513572, LOC101513712, LOC101513880, LOC101513940, LOC101514064, LOC101514181, LOC101514225, LOC101514249, LOC101514252, LOC101514307, LOC101514316, LOC101514331, LOC101514335, LOC101514389, LOC101514413, LOC101514471,
LOC101514631, LOC101514812, LOC101514959, LOC101515000, LOC101515020, LOC101515089, LOC101515186, LOC101515187, LOC101515230, LOC101515250, LOC101515263, LOC101515359, LOC101515482, LOC101515485, LOC101515508, LOC105851150, LOC105851244, LOC105851331, LOC105851344, LOC105851401, LOC105851429, LOC105851431, LOC105851488, LOC105851491, LOC105851519,
LOC105851571, LOC105851575, LOC105851590, LOC105851659, LOC105851672, LOC105851704, LOC105851725, LOC105851848, LOC105851876, LOC105851935, LOC105852031, LOC105852033, LOC105852046, LOC105852148, LOC105852247, LOC105852250, LOC105852400, LOC105852413, LOC105852452, LOC105852537, LOC105852549, LOC105852608, LOC105852690, LOC105852719, LOC105852762,
LOC105852798, LOC105852842, LOC105852891, LOC105853103, TRNAA-CGC, TRNAD-GUC, TRNAG-GCC, TRNAN-GUU, TRNAP-UGG, TRNAT-UGU, trnD-GUC, UGT78K5, UGT92G3
